# Nonribosomal peptide structures - Desulfosporosinus orientis
KEGG pathway dor01054
Organism: Desulfosporosinus orientis (Prokaryotes > Bacteria > Clostridia > Desulfosporosinus)
Projected from a reference pathway through KEGG orthologs, so not all of it need apply to this organism.
Class: Metabolism > Metabolism of terpenoids and polyketides

Genes:
  Desor_2743: aspartate racemase [K01779; EC 5.1.1.13]
  Desor_4263: aspartate racemase [K01779; EC 5.1.1.13]
